Organism: Candidatus Brevifilum fermentans. Proteins placed by automatic annotation (unreviewed entries).

Sub-pathway: N-formimidoyl-L-glutamate from L-histidine
Step 1 of 3: histidine ammonia-lyase (EC 4.3.1.3). Genes: hutH (CFX1CAM_1488, A0A1Y6K4F3)
  L-histidine = trans-urocanate + NH4(+) [RHEA:21232]
Step 2 of 3: urocanate hydratase (EC 4.2.1.49). Genes: hutU (CFX1CAM_0467, A0A1Y6K1J7)
  4-imidazolone-5-propanoate = trans-urocanate + H2O [RHEA:13101]
Step 3 of 3: imidazolonepropionase (EC 3.5.2.7). Genes: hutI (CFX1CAM_0006, A0A1Y6K054)
  4-imidazolone-5-propanoate + H2O = N-formimidoyl-L-glutamate [RHEA:23660]

Not placed at a step:
Other members. Genes: CFX1CAM_0661 (A0A1Y6K2E0)

Pathway: L-histidine degradation into L-glutamate (amino-acid degradation) in Candidatus Brevifilum fermentans.
